Nucleotide Salvage Pathway in Pluralibacter gergoviae FB2
Subsystem of EMBL GEMs Pluralibacter gergoviae FB2, a genome-scale metabolic model of Pluralibacter gergoviae FB2. It holds 143 reactions and 98 genes.
The model file names no subsystems; reactions are grouped by the subsystem or pathway that their identifiers have in BiGG, VMH, KEGG or MetaCyc, so a group may be only a fragment of its pathway.

1. 2',3'-cyclic-nucleotide phosphodiesterase (UMP) (periplasm), EC 3.1.4.16
   2',3'-Cyclic UMP + H2O -> 3'-UMP + H+  (periplasm)
   Genes: WP_080732715.1

2. 3'-nucleotidase (UMP) (periplasm), EC 3.1.3.6
   3'-UMP + H2O -> Phosphate + Uridine  (periplasm)
   Genes: WP_080732715.1

3. 2',3'-cyclic-nucleotide phosphodiesterase (CMP) (periplasm), EC 3.1.4.16
   2',3'-Cyclic CMP + H2O -> 3'-cmp + H+  (periplasm)
   Genes: WP_080732715.1

4. 3'-nucleotidase (CMP) (periplasm), EC 3.1.3.6
   3'-cmp + H2O -> Cytidine + Phosphate  (periplasm)
   Genes: WP_080732715.1

5. 2',3'-cyclic-nucleotide phosphodiesterase (AMP) (periplasm), EC 3.1.4.16
   2',3'-Cyclic AMP + H2O -> 3'-AMP + H+  (periplasm)
   Genes: WP_080732715.1

6. 3'-nucleotidase (AMP) (periplasm), EC 3.1.3.6
   3'-AMP + H2O -> Adenosine + Phosphate  (periplasm)
   Genes: WP_080732715.1

7. 2',3'-cyclic-nucleotide phosphodiesterase (GMP) (periplasm), EC 3.1.4.16
   2',3'-Cyclic GMP + H2O -> 3'-GMP + H+  (periplasm)
   Genes: WP_080732715.1

8. 3'-nucleotidase (GMP) (periplasm), EC 3.1.3.6
   3'-GMP + H2O -> Guanosine + Phosphate  (periplasm)
   Genes: WP_080732715.1

9. Adenylate kinase, EC 2.7.4.3
   AMP + ATP <-> 2 ADP  (cytosol)
   Genes: WP_043085548.1

10. Adentylate kinase (GTP), EC 2.7.4.4
   AMP + GTP <-> ADP + GDP  (cytosol)
   Genes: WP_043085548.1

11. Adenylate cyclase, EC 4.6.1.1
   ATP -> CAMP + Diphosphate  (cytosol)
   Genes: WP_072159984.1

12. 3',5'-cyclic-nucleotide phosphodiesterase, EC 3.1.4.53
   CAMP + H2O -> AMP + H+  (cytosol)
   Genes: WP_043081882.1 or cpdA [WP_043081954_1] or WP_043083410.1 or A8H26_RS17500 [WP_048254268_1]

13. ADPribose diphosphatase, EC 3.6.1.13
   ADPribose + H2O -> AMP + 2 H+ + Alpha-D-Ribose 5-phosphate  (cytosol)
   Genes: WP_043081156.1 or WP_043081183.1 or nudF [WP_043081951_1]

14. AMP nucleosidase, EC 3.2.2.4
   AMP + H2O -> Adenine + Alpha-D-Ribose 5-phosphate  (cytosol)
   Genes: A8H26_RS20575 [WP_043083053_1]

15. Adenine deaminase, EC 3.5.4.2
   Adenine + H+ + H2O -> Hypoxanthine + Ammonium  (cytosol)
   Genes: WP_043082916.1 or WP_043086171.1

16. Hypoxanthine dehydrogenase, EC 1.17.1.4
   H2O + Hypoxanthine + Nicotinamide adenine dinucleotide -> H+ + Nicotinamide adenine dinucleotide - reduced + Xanthine  (cytosol)
   Genes: WP_043083153.1 or WP_072159928.1 or (WP_043083923.1 and WP_043083925.1)

17. Purine-nucleoside phosphorylase (Xanthosine), EC 2.4.2.1
   Phosphate + Xanthosine <-> Alpha-D-Ribose 1-phosphate + Xanthine  (cytosol)
   Genes: deoD [WP_043086122_1]

18. Purine-nucleoside phosphorylase (Adenosine), EC 2.4.2.1
   Adenosine + Phosphate <-> Adenine + Alpha-D-Ribose 1-phosphate  (cytosol)
   Genes: deoD [WP_043086122_1]

19. Adenine phosphoribosyltransferase, EC 2.4.2.8
   Adenine + 5-Phospho-alpha-D-ribose 1-diphosphate -> AMP + Diphosphate  (cytosol)
   Genes: apt [WP_043085560_1]

20. Purine-nucleoside phosphorylase (Deoxyadenosine), EC 2.4.2.1
   Deoxyadenosine + Phosphate <-> 2-Deoxy-D-ribose 1-phosphate + Adenine  (cytosol)
   Genes: deoD [WP_043086122_1]

21. Deoxyuridine phosphorylase, EC 2.4.2.4
   Deoxyuridine + Phosphate <-> 2-Deoxy-D-ribose 1-phosphate + Uracil  (cytosol)
   Genes: deoD [WP_043086122_1] or WP_043086127.1

22. Purine-nucleoside phosphorylase (Deoxyguanosine), EC 2.4.2.4
   Deoxyguanosine + Phosphate <-> 2-Deoxy-D-ribose 1-phosphate + Guanine  (cytosol)
   Genes: deoD [WP_043086122_1]

23. Purine-nucleoside phosphorylase (Deoxyinosine), EC 2.4.2.4
   Deoxyinosine + Phosphate <-> 2-Deoxy-D-ribose 1-phosphate + Hypoxanthine  (cytosol)
   Genes: deoD [WP_043086122_1]

24. Thymidine phosphorylase, EC 2.4.2.4
   Phosphate + Thymidine <-> 2-Deoxy-D-ribose 1-phosphate + Thymine  (cytosol)
   Genes: WP_043086127.1

25. Hypoxanthine phosphoribosyltransferase (Hypoxanthine), EC 2.4.2.8
   Hypoxanthine + 5-Phospho-alpha-D-ribose 1-diphosphate -> IMP + Diphosphate  (cytosol)
   Genes: gpt [WP_043085816_1] or hpt [WP_064360602_1]

26. 5'-nucleotidase (IMP), EC 3.1.3.5
   H2O + IMP -> Inosine + Phosphate  (cytosol)
   Genes: surE [WP_043082261_1] or WP_043085539.1

27. Inosine hydrolase, EC 3.2.2.8
   H2O + Inosine -> Hypoxanthine + D-Ribose  (cytosol)
   Genes: rihC [WP_043086060_1]

28. Purine-nucleoside phosphorylase (Inosine), EC 2.4.2.15
   Inosine + Phosphate <-> Hypoxanthine + Alpha-D-Ribose 1-phosphate  (cytosol)
   Genes: deoD [WP_043086122_1]

29. Purine-nucleoside phosphorylase (Guanosine), EC 2.4.2.15
   Guanosine + Phosphate <-> Guanine + Alpha-D-Ribose 1-phosphate  (cytosol)
   Genes: deoD [WP_043086122_1]

30. Guanine deaminase, EC 3.5.4.3
   Guanine + H+ + H2O -> Ammonium + Xanthine  (cytosol)
   Genes: guaD [WP_043083922_1]

31. Xanthine dehydrogenase, EC 1.17.1.4
   H2O + Nicotinamide adenine dinucleotide + Xanthine -> H+ + Nicotinamide adenine dinucleotide - reduced + Urate  (cytosol)
   Genes: WP_043083153.1 or WP_072159928.1 or (WP_043083923.1 and WP_043083925.1)

32. Xanthine phosphoribosyltransferase, EC 2.4.2.8
   5-Phospho-alpha-D-ribose 1-diphosphate + Xanthine -> Diphosphate + Xanthosine 5'-phosphate  (cytosol)
   Genes: gpt [WP_043085816_1]

33. 5'-nucleotidase (XMP), EC 3.1.3.5
   H2O + Xanthosine 5'-phosphate -> Phosphate + Xanthosine  (cytosol)
   Genes: surE [WP_043082261_1] or WP_043085539.1

34. Xanthosine hydrolase, EC 3.2.2.1
   H2O + Xanthosine -> D-Ribose + Xanthine  (cytosol)
   Genes: rihC [WP_043086060_1]

35. Guanine phosphoribosyltransferase, EC 2.4.2.8
   Guanine + 5-Phospho-alpha-D-ribose 1-diphosphate -> GMP + Diphosphate  (cytosol)
   Genes: gpt [WP_043085816_1] or hpt [WP_064360602_1]

36. Guanylate kinase (GMP:ATP), EC 2.7.4.8
   ATP + GMP <-> ADP + GDP  (cytosol)
   Genes: WP_043081311.1

37. 5'-nucleotidase (GMP), EC 3.1.3.5
   GMP + H2O -> Guanosine + Phosphate  (cytosol)
   Genes: surE [WP_043082261_1] or WP_043085539.1

38. Guanosine kinase, EC 2.7.1.73
   ATP + Guanosine -> ADP + GMP + H+  (cytosol)
   Genes: WP_043085545.1

39. Pyrimidine-nucleoside phosphorylase (uracil), EC 2.4.2.3
   Phosphate + Uridine <-> Alpha-D-Ribose 1-phosphate + Uracil  (cytosol)
   Genes: udp [WP_043081598_1]

40. Pyrimidine oxygenase
   H+ + Nicotinamide adenine dinucleotide - reduced + O2 + Uracil -> Nicotinamide adenine dinucleotide + Ureidoacrylate peracid  (cytosol)
   Genes: (WP_043082222.1 and rutF [WP_043084635_1]) or (rutF [WP_043084635_1] and rutA [WP_043086655_1])

41. Peroxyureidoacrylate hydrolase, EC 3.5.1.110
   H2O + Ureidoacrylate peracid -> Carbamate + H+ + Peroxyaminoacrylate  (cytosol)
   Genes: WP_043084628.1

42. Carbamate deaminase, EC 4.2.1.104
   Carbamate + 2 H+ -> CO2 + Ammonium  (cytosol)
   Genes: none (spontaneous)

43. Peroxyaminoacrylate reductase
   Nicotinamide adenine dinucleotide - reduced + Peroxyaminoacrylate -> 3-Aminoacrylate + H2O + Nicotinamide adenine dinucleotide  (cytosol)
   Genes: WP_043084629.1

44. 3-aminoacrylate hydrolase, EC 3.5.1.-
   3-Aminoacrylate + H+ + H2O -> Malonate semialdehyde + Ammonium  (cytosol)
   Genes: A8H26_RS16825 [WP_043084014_1] or WP_043084632.1

45. Malonic semialdehyde reductase, EC 1.1.1.298
   H+ + Malonate semialdehyde + Nicotinamide adenine dinucleotide phosphate - reduced -> 3-Hydroxypropanoate + Nicotinamide adenine dinucleotide phosphate  (cytosol)
   Genes: ydfG [WP_043083920_1] or WP_043084633.1

46. Uracil phosphoribosyltransferase, EC 2.4.2.9
   5-Phospho-alpha-D-ribose 1-diphosphate + Uracil -> Diphosphate + UMP  (cytosol)
   Genes: upp [WP_043082567_1]

47. 5'-nucleotidase (UMP), EC 3.1.3.5
   H2O + UMP -> Phosphate + Uridine  (cytosol)
   Genes: WP_043081583.1 or surE [WP_043082261_1] or WP_043085539.1 or WP_043086134.1

48. Uridine kinase (GTP:Uridine), EC 2.7.1.48
   GTP + Uridine -> GDP + H+ + UMP  (cytosol)
   Genes: udk [WP_043082961_1]

49. UMP kinase, EC 2.7.4.4
   ATP + UMP <-> ADP + UDP  (cytosol)
   Genes: cmk [WP_043084809_1] or pyrH [WP_043085916_1]

50. Insosine kinase, EC 2.7.1.73
   ATP + Inosine -> ADP + H+ + IMP  (cytosol)
   Genes: WP_043085545.1

51. Ap4A synthetase, EC 2.7.7
   2 ATP + H+ -> P1,P4-Bis(5'-adenosyl) tetraphosphate + Diphosphate  (cytosol)
   Genes: lysS [WP_043082130_1]

52. Ap4A hydrolase, EC 3.6.1.41
   P1,P4-Bis(5'-adenosyl) tetraphosphate + H2O -> 2 ADP + 2 H+  (cytosol)
   Genes: WP_043086049.1

53. ATP amine hydrolysis (spontaneous), EC 3.5.4.18
   ATP + H+ + H2O -> ITP + Ammonium  (cytosol)
   Genes: none (spontaneous)

54. Adentylate kinase (ITP)
   AMP + ITP <-> ADP + IDP  (cytosol)
   Genes: WP_043085548.1

55. Nucleoside-triphosphatase (ITP), EC 3.6.1.5
   H2O + ITP -> H+ + IDP + Phosphate  (cytosol)
   Genes: yjjX [WP_043086107_1] or WP_071883305.1

56. Nucleoside triphosphate pyrophosphorylase (itp), EC 3.6.1.8
   H2O + ITP -> H+ + IMP + Diphosphate  (cytosol)
   Genes: WP_043082073.1

57. Cytosine deaminase, EC 3.5.4.1
   Cytosine + H+ + H2O -> Ammonium + Uracil  (cytosol)
   Genes: WP_043081167.1 or WP_043083642.1 or tadA [WP_071883349_1]

58. Cytidylate kinase (CMP), EC 2.7.4.25
   ATP + CMP <-> ADP + CDP  (cytosol)
   Genes: cmk [WP_043084809_1]

59. Nucleoside-diphosphate kinase (ATP:CDP), EC 2.7.4.6
   ATP + CDP <-> ADP + CTP  (cytosol)
   Genes: WP_043082541.1 or WP_043085548.1

60. Nucleoside-triphosphatase (CTP), EC 3.6.1.5
   CTP + H2O -> CDP + H+ + Phosphate  (cytosol)
   Genes: WP_071883305.1

61. Ribonucleoside-diphosphate reductase (CDP), EC 1.17.4.1
   CDP + Reduced thioredoxin -> DCDP + H2O + Oxidized thioredoxin  (cytosol)
   Genes: trxA [WP_043081559_1] or (WP_043082347.1 and WP_043082348.1) or (nrdB [WP_043082769_1] and nrdA [WP_043082772_1]) or (trxA [WP_043081559_1] and nrdB [WP_043082769_1] and nrdA [WP_043082772_1]) or (trxC [WP_043082480_1] and nrdB [WP_043082769_1] and nrdA [WP_043082772_1])

62. Cytidylate kinase (dCMP), EC 2.7.4.25
   ATP + DCMP <-> ADP + DCDP  (cytosol)
   Genes: cmk [WP_043084809_1]

63. Nucleoside-diphosphate kinase (ATP:dCDP), EC 2.7.4.6
   ATP + DCDP <-> ADP + DCTP  (cytosol)
   Genes: WP_043082541.1 or WP_043085548.1

64. DCTP deaminase, EC 3.5.4.13
   DCTP + H+ + H2O -> DUTP + Ammonium  (cytosol)
   Genes: WP_043082963.1

65. DUTP diphosphatase, EC 3.6.1.23
   DUTP + H2O -> DUMP + H+ + Diphosphate  (cytosol)
   Genes: WP_043081268.1 or nudI [WP_043083784_1]

66. 5'-nucleotidase (dUMP), EC 3.1.3.89
   DUMP + H2O -> Deoxyuridine + Phosphate  (cytosol)
   Genes: WP_043081583.1 or surE [WP_043082261_1] or WP_043082718.1 or WP_043085539.1 or WP_043086134.1

67. Deoxyuridine kinase (ATP:Deoxyuridine), EC 2.7.1.21
   ATP + Deoxyuridine -> ADP + DUMP + H+  (cytosol)
   Genes: WP_043083529.1

68. Thymidylate synthase, EC 2.1.1.45
   DUMP + 5,10-Methylenetetrahydrofolate -> 7,8-Dihydrofolate + DTMP  (cytosol)
   Genes: WP_043082195.1 or WP_043085444.1

69. DTMP kinase, EC 2.7.4.9
   ATP + DTMP <-> ADP + DTDP  (cytosol)
   Genes: WP_043084532.1

70. Nucleoside-diphosphate kinase (ATP:dTDP), EC 2.7.4.6
   ATP + DTDP <-> ADP + DTTP  (cytosol)
   Genes: WP_043082541.1 or WP_043085548.1

71. Nucleoside triphosphate pyrophosphorylase (dttp), EC 3.6.1.19
   DTTP + H2O -> DTMP + H+ + Diphosphate  (cytosol)
   Genes: mazG [WP_043082243_1] or nudI [WP_043083784_1]

72. 5'-nucleotidase (dTMP), EC 3.1.3.89
   DTMP + H2O -> Phosphate + Thymidine  (cytosol)
   Genes: WP_043081583.1 or surE [WP_043082261_1] or WP_043082718.1 or WP_043085539.1 or WP_043086134.1

73. Thymidine kinase (ATP:thymidine), EC 2.7.1.21
   ATP + Thymidine -> ADP + DTMP + H+  (cytosol)
   Genes: WP_043083529.1

74. Uridylate kinase (dUMP), EC 2.7.4.9
   ATP + DUMP <-> ADP + DUDP  (cytosol)
   Genes: pyrH [WP_043085916_1]

75. Nucleoside-diphosphate kinase (ATP:dUDP), EC 2.7.4.6
   ATP + DUDP <-> ADP + DUTP  (cytosol)
   Genes: WP_043082541.1 or WP_043085548.1

76. Nucleoside triphosphate pyrophosphorylase (dctp), EC 3.6.1.65
   DCTP + H2O -> DCMP + H+ + Diphosphate  (cytosol)
   Genes: mazG [WP_043082243_1] or nudI [WP_043083784_1] or WP_043084416.1

77. 5'-nucleotidase (dCMP), EC 3.1.3.89
   DCMP + H2O -> Deoxycytidine + Phosphate  (cytosol)
   Genes: surE [WP_043082261_1] or WP_043082718.1 or WP_043085539.1

78. Deoxycytidine deaminase, EC 3.5.4.5
   Deoxycytidine + H+ + H2O -> Deoxyuridine + Ammonium  (cytosol)
   Genes: WP_043082856.1

79. Ribonucleoside-diphosphate reductase (CDP) (glutaredoxin)
   CDP + Glutaredoxin (reduced) -> DCDP + Glutaredoxin (oxidized) + H2O  (cytosol)
   Genes: (WP_043081079.1 and WP_043082347.1 and WP_043082348.1) or (WP_043082347.1 and WP_043082348.1 and A8H26_RS18260 [WP_043083664_1]) or (WP_043082347.1 and WP_043082348.1 and WP_043084899.1)

80. Nucleoside triphosphate pyrophosphorylase (ctp), EC 3.6.1.8
   CTP + H2O -> CMP + H+ + Diphosphate  (cytosol)
   Genes: mazG [WP_043082243_1] or WP_043084416.1

81. Ribonucleoside triphosphate reductase  CTP, EC 1.17.4.2
   CTP + Reduced thioredoxin -> DCTP + H2O + Oxidized thioredoxin  (cytosol)
   Genes: WP_043080697.1

82. Ribonucleoside-triphosphate reductase (CTP) (flavodoxin)
   CTP + Flavodoxin (reduced) - obsolete -> DCTP + H2O + Flavodoxin (oxidized) - obsolete  (cytosol)
   Genes: (WP_043080697.1 and WP_043086431.1) or (WP_043080697.1 and WP_071883419.1) or (WP_043080697.1 and nrdG [WP_043080698_1] and WP_043081316.1 and WP_043086431.1) or (WP_043080697.1 and nrdG [WP_043080698_1] and WP_043081316.1 and WP_071883419.1)

83. Ribonucleoside-triphosphate reductase (CTP) (flavodoxin)
   CTP + 2 Flavodoxin reduced + 2 H+ -> DCTP + 2 Flavodoxin semi oxidized + H2O  (cytosol)
   Genes: (WP_043080697.1 and WP_043086431.1) or (WP_043080697.1 and WP_071883419.1) or (WP_043080697.1 and nrdG [WP_043080698_1] and WP_043081316.1 and WP_043086431.1) or (WP_043080697.1 and nrdG [WP_043080698_1] and WP_043081316.1 and WP_071883419.1)

84. Diguanylate cyclase
   2 GTP -> 2 Diphosphate + Cyclic diguanosine monophosphate  (cytosol)
   Genes: ompR [WP_001157751_1] or WP_043080941.1 or WP_043081298.1 or WP_043081825.1 or WP_043082561.1 or A8H26_RS17020 [WP_043083959_1] or WP_043084363.1 or WP_043084878.1 or ftsQ [WP_043085995_1] or A8H26_RS09115 [WP_043085996_1] or A8H26_RS07150 [WP_080732639_1] or WP_080732680.1

85. GTP amine hydrolysis (spontaneous)
   GTP + H+ + H2O -> Ammonium + XTP  (cytosol)
   Genes: none (spontaneous)

86. Nucleoside triphosphate pyrophosphorylase (xtp), EC 3.6.1.66
   H2O + XTP -> H+ + Diphosphate + Xanthosine 5'-phosphate  (cytosol)
   Genes: WP_043082073.1

87. Linear diguanylate phosphodiesterase
   H2O + 5-Phosphoguanylyl(3->5)guanosine -> 2 GMP + H+  (cytosol)

88. Nucleoside-diphosphate kinase (ATP:GDP), EC 2.7.4.6
   ATP + GDP <-> ADP + GTP  (cytosol)
   Genes: WP_043082541.1 or WP_043085548.1

89. Nucleoside-diphosphate kinase (ATP:UDP), EC 2.7.4.6
   ATP + UDP <-> ADP + UTP  (cytosol)
   Genes: WP_043082541.1 or WP_043085548.1

90. Nucleoside triphosphate pyrophosphorylase (utp), EC 3.6.1.8
   H2O + UTP -> H+ + Diphosphate + UMP  (cytosol)
   Genes: mazG [WP_043082243_1]

91. Ribonucleoside triphosphate reductase  UTP, EC 1.17.4.2
   Reduced thioredoxin + UTP -> DUTP + H2O + Oxidized thioredoxin  (cytosol)
   Genes: WP_043080697.1

92. Ribonucleoside-triphosphate reductase (UTP) (flavodoxin)
   UTP + Flavodoxin (reduced) - obsolete -> DUTP + H2O + Flavodoxin (oxidized) - obsolete  (cytosol)
   Genes: (WP_043080697.1 and WP_043086431.1) or (WP_043080697.1 and WP_071883419.1) or (WP_043080697.1 and nrdG [WP_043080698_1] and WP_043081316.1 and WP_043086431.1) or (WP_043080697.1 and nrdG [WP_043080698_1] and WP_043081316.1 and WP_071883419.1)

93. Ribonucleoside-triphosphate reductase (UTP) (flavodoxin)
   2 Flavodoxin reduced + 2 H+ + UTP -> DUTP + 2 Flavodoxin semi oxidized + H2O  (cytosol)
   Genes: (WP_043080697.1 and WP_043086431.1) or (WP_043080697.1 and WP_071883419.1) or (WP_043080697.1 and nrdG [WP_043080698_1] and WP_043081316.1 and WP_043086431.1) or (WP_043080697.1 and nrdG [WP_043080698_1] and WP_043081316.1 and WP_071883419.1)

94. Nicotinate-nucleotide adenylyltransferase, EC 2.7.7.18
   ATP + H+ + Nicotinate D-ribonucleotide <-> Deamino-NAD+ + Diphosphate  (cytosol)
   Genes: WP_043085250.1

95. 5'-nucleotidase (XMP), EC 3.1.3.5
   H2O + Xanthosine 5'-phosphate -> Phosphate + Xanthosine  (periplasm)
   Genes: WP_043085539.1 or WP_043086353.1

96. 5'-nucleotidase (IMP), EC 3.1.3.5
   H2O + IMP -> Inosine + Phosphate  (periplasm)
   Genes: WP_043085539.1 or WP_043086353.1

97. 5'-nucleotidase (dIMP) (periplasm)
   DIMP + H2O -> Deoxyinosine + Phosphate  (periplasm)
   Genes: WP_043085539.1 or WP_043086353.1

98. 5'-nucleotidase (dUMP), EC 3.1.3.89
   DUMP + H2O -> Deoxyuridine + Phosphate  (periplasm)
   Genes: WP_043085539.1 or WP_043086353.1

99. 5'-nucleotidase (UMP), EC 3.1.3.5
   H2O + UMP -> Phosphate + Uridine  (periplasm)
   Genes: WP_043085539.1 or WP_043086353.1

100. 5'-nucleotidase (dCMP), EC 3.1.3.89
   DCMP + H2O -> Deoxycytidine + Phosphate  (periplasm)
   Genes: WP_043085539.1 or WP_043086353.1

101. 5'-nucleotidase (CMP), EC 3.1.3.91
   CMP + H2O -> Cytidine + Phosphate  (cytosol)
   Genes: surE [WP_043082261_1] or WP_043085539.1

102. Cytidine deaminase, EC 3.5.4.5
   Cytidine + H+ + H2O -> Ammonium + Uridine  (cytosol)
   Genes: WP_043082856.1

103. Cytidine kinase (GTP), EC 2.7.1.48
   Cytidine + GTP -> CMP + GDP + H+  (cytosol)
   Genes: udk [WP_043082961_1]

104. 5'-nucleotidase (CMP), EC 3.1.3.91
   CMP + H2O -> Cytidine + Phosphate  (periplasm)
   Genes: WP_043085539.1 or WP_043086353.1

105. 5'-nucleotidase (dTMP), EC 3.1.3.89
   DTMP + H2O -> Phosphate + Thymidine  (periplasm)
   Genes: WP_043085539.1 or WP_043086353.1

106. 5'-nucleotidase (dAMP), EC 3.1.3.89
   DAMP + H2O -> Deoxyadenosine + Phosphate  (periplasm)
   Genes: WP_043085539.1 or WP_043086353.1

107. 5'-nucleotidase (AMP), EC 3.1.3.5
   AMP + H2O -> Adenosine + Phosphate  (cytosol)
   Genes: surE [WP_043082261_1] or WP_043085539.1

108. Adenosine deaminase, EC 3.5.4.4
   Adenosine + H+ + H2O -> Inosine + Ammonium  (cytosol)
   Genes: WP_043083713.1

109. Adenosine kinase, EC 2.7.1.74
   Adenosine + ATP -> ADP + AMP + H+  (cytosol)
   Genes: WP_043085548.1

110. 5'-nucleotidase (AMP), EC 3.1.3.5
   AMP + H2O -> Adenosine + Phosphate  (periplasm)
   Genes: WP_043085539.1 or WP_043086353.1

111. 5'-nucleotidase (dGMP), EC 3.1.3.89
   DGMP + H2O -> Deoxyguanosine + Phosphate  (periplasm)
   Genes: WP_043085539.1 or WP_043086353.1

112. 5'-nucleotidase (GMP), EC 3.1.3.5
   GMP + H2O -> Guanosine + Phosphate  (periplasm)
   Genes: WP_043085539.1 or WP_043086353.1

113. Nucleoside-triphosphatase (GTP), EC 3.6.5.6
   GTP + H2O -> GDP + H+ + Phosphate  (cytosol)
   Genes: WP_071883305.1

114. Nucleoside-triphosphatase (GTP) (periplasm), EC 3.6.5.6
   GTP + H2O -> GDP + H+ + Phosphate  (periplasm)

115. Nucleoside triphosphate pyrophosphorylase (gtp), EC 3.6.1.8
   GTP + H2O -> GMP + H+ + Diphosphate  (cytosol)
   Genes: mazG [WP_043082243_1] or WP_043085989.1

116. Nucleoside triphosphate pyrophosphorylase (atp), EC 3.6.1.8
   ATP + H2O -> AMP + H+ + Diphosphate  (cytosol)
   Genes: mazG [WP_043082243_1]

117. Nucleoside triphosphate tripolyhydrolase
   GTP + H2O -> Guanosine + Inorganic triphosphate  (cytosol)
   Genes: A8H26_RS19595 [WP_043083291_1] or WP_043085928.1

118. Pyruvate kinase(2), EC 2.7.1.40
   H+ + Phosphoenolpyruvate + UDP -> Pyruvate + UTP  (cytosol)

119. Ribonucleoside-diphosphate reductase (ADP), EC 1.17.4.1
   ADP + Reduced thioredoxin -> DADP + H2O + Oxidized thioredoxin  (cytosol)
   Genes: trxA [WP_043081559_1] or (nrdB [WP_043082769_1] and nrdA [WP_043082772_1]) or (trxA [WP_043081559_1] and nrdB [WP_043082769_1] and nrdA [WP_043082772_1]) or (trxC [WP_043082480_1] and nrdB [WP_043082769_1] and nrdA [WP_043082772_1])

120. Deoxyadenylate kinase, EC 2.7.4.3
   ATP + DAMP <-> ADP + DADP  (cytosol)
   Genes: WP_043080737.1 or WP_043085548.1

121. Nucleoside-diphosphate kinase (ATP:dADP), EC 2.7.4.6
   ATP + DADP <-> ADP + DATP  (cytosol)
   Genes: WP_043082541.1 or WP_043085548.1

122. DATP amine hydrolysis (spontaneous)
   DATP + H+ + H2O -> DITP + Ammonium  (cytosol)
   Genes: none (spontaneous)

123. Nucleoside triphosphate pyrophosphorylase (ditp), EC 3.6.1.66
   DITP + H2O -> DIMP + H+ + Diphosphate  (cytosol)
   Genes: WP_043082073.1

124. 5'-nucleotidase (dIMP)
   DIMP + H2O -> Deoxyinosine + Phosphate  (cytosol)
   Genes: surE [WP_043082261_1] or WP_043082718.1

125. Nucleoside triphosphate pyrophosphorylase (datp), EC 3.6.1.19
   DATP + H2O -> DAMP + H+ + Diphosphate  (cytosol)
   Genes: mazG [WP_043082243_1] or nudB [WP_043083334_1]

126. 5'-nucleotidase (dAMP), EC 3.1.3.89
   DAMP + H2O -> Deoxyadenosine + Phosphate  (cytosol)
   Genes: surE [WP_043082261_1] or WP_043082718.1 or WP_043085539.1

127. Deoxyadenosine deaminase, EC 3.5.4.4
   Deoxyadenosine + H+ + H2O -> Deoxyinosine + Ammonium  (cytosol)
   Genes: WP_043083713.1

128. Ribonucleoside-diphosphate reductase (ADP) (glutaredoxin)
   ADP + Glutaredoxin (reduced) -> DADP + Glutaredoxin (oxidized) + H2O  (cytosol)
   Genes: (WP_043081079.1 and WP_043082347.1 and WP_043082348.1) or (WP_043082347.1 and WP_043082348.1 and A8H26_RS18260 [WP_043083664_1]) or (WP_043082347.1 and WP_043082348.1 and WP_043084899.1)

129. Ribonucleoside-diphosphate reductase (GDP), EC 1.17.4.1
   GDP + Reduced thioredoxin -> DGDP + H2O + Oxidized thioredoxin  (cytosol)
   Genes: trxA [WP_043081559_1] or (nrdB [WP_043082769_1] and nrdA [WP_043082772_1]) or (trxA [WP_043081559_1] and nrdB [WP_043082769_1] and nrdA [WP_043082772_1]) or (trxC [WP_043082480_1] and nrdB [WP_043082769_1] and nrdA [WP_043082772_1])

130. Deoxyguanylate kinase (dGMP:ATP), EC 2.7.4.8
   ATP + DGMP <-> ADP + DGDP  (cytosol)
   Genes: WP_043081311.1

131. Nucleoside-diphosphate kinase (ATP:dGDP), EC 2.7.4.6
   ATP + DGDP <-> ADP + DGTP  (cytosol)
   Genes: WP_043082541.1 or WP_043085548.1

132. Nucleoside triphosphate pyrophosphorylase (dgtp), EC 3.6.1.19
   DGTP + H2O -> DGMP + H+ + Diphosphate  (cytosol)
   Genes: mazG [WP_043082243_1] or WP_043085989.1

133. 5'-nucleotidase (dGMP), EC 3.1.3.89
   DGMP + H2O -> Deoxyguanosine + Phosphate  (cytosol)
   Genes: surE [WP_043082261_1] or WP_043082718.1 or WP_043085539.1

134. Nucleoside triphosphate tripolyhydrolase, EC 3.1.5.1
   DGTP + H2O -> Deoxyguanosine + Inorganic triphosphate  (cytosol)
   Genes: A8H26_RS19595 [WP_043083291_1] or WP_043085928.1

135. Ribonucleoside-diphosphate reductase (GDP) (glutaredoxin)
   GDP + Glutaredoxin (reduced) -> DGDP + Glutaredoxin (oxidized) + H2O  (cytosol)
   Genes: (WP_043081079.1 and WP_043082347.1 and WP_043082348.1) or (WP_043082347.1 and WP_043082348.1 and A8H26_RS18260 [WP_043083664_1]) or (WP_043082347.1 and WP_043082348.1 and WP_043084899.1)

136. Ribonucleoside-diphosphate reductase (UDP), EC 1.17.4.1
   Reduced thioredoxin + UDP -> DUDP + H2O + Oxidized thioredoxin  (cytosol)
   Genes: trxA [WP_043081559_1] or (nrdB [WP_043082769_1] and nrdA [WP_043082772_1]) or (trxA [WP_043081559_1] and nrdB [WP_043082769_1] and nrdA [WP_043082772_1]) or (trxC [WP_043082480_1] and nrdB [WP_043082769_1] and nrdA [WP_043082772_1])

137. Ribonucleoside-diphosphate reductase (UDP) (glutaredoxin)
   Glutaredoxin (reduced) + UDP -> DUDP + Glutaredoxin (oxidized) + H2O  (cytosol)
   Genes: (WP_043081079.1 and WP_043082347.1 and WP_043082348.1) or (WP_043082347.1 and WP_043082348.1 and A8H26_RS18260 [WP_043083664_1]) or (WP_043082347.1 and WP_043082348.1 and WP_043084899.1)

138. Ribonucleoside triphosphate reductase  ATP, EC 1.17.4.2
   ATP + Reduced thioredoxin -> DATP + H2O + Oxidized thioredoxin  (cytosol)
   Genes: WP_043080697.1

139. Ribonucleoside-triphosphate reductase (ATP) (flavodoxin)
   ATP + Flavodoxin (reduced) - obsolete -> DATP + H2O + Flavodoxin (oxidized) - obsolete  (cytosol)
   Genes: (WP_043080697.1 and WP_043086431.1) or (WP_043080697.1 and WP_071883419.1) or (WP_043080697.1 and nrdG [WP_043080698_1] and WP_043081316.1 and WP_043086431.1) or (WP_043080697.1 and nrdG [WP_043080698_1] and WP_043081316.1 and WP_071883419.1)

140. Ribonucleoside-triphosphate reductase (ATP) (flavodoxin)
   ATP + 2 Flavodoxin reduced + 2 H+ -> DATP + 2 Flavodoxin semi oxidized + H2O  (cytosol)
   Genes: (WP_043080697.1 and WP_043086431.1) or (WP_043080697.1 and WP_071883419.1) or (WP_043080697.1 and nrdG [WP_043080698_1] and WP_043081316.1 and WP_043086431.1) or (WP_043080697.1 and nrdG [WP_043080698_1] and WP_043081316.1 and WP_071883419.1)

141. Ribonucleoside triphosphate reductase  GTP, EC 1.17.4.2
   GTP + Reduced thioredoxin -> DGTP + H2O + Oxidized thioredoxin  (cytosol)
   Genes: WP_043080697.1

142. Ribonucleoside-triphosphate reductase (GTP) (flavodoxin)
   GTP + Flavodoxin (reduced) - obsolete -> DGTP + H2O + Flavodoxin (oxidized) - obsolete  (cytosol)
   Genes: (WP_043080697.1 and WP_043086431.1) or (WP_043080697.1 and WP_071883419.1) or (WP_043080697.1 and nrdG [WP_043080698_1] and WP_043081316.1 and WP_043086431.1) or (WP_043080697.1 and nrdG [WP_043080698_1] and WP_043081316.1 and WP_071883419.1)

143. Ribonucleoside-triphosphate reductase (GTP) (flavodoxin)
   2 Flavodoxin reduced + GTP + 2 H+ -> DGTP + 2 Flavodoxin semi oxidized + H2O  (cytosol)
   Genes: (WP_043080697.1 and WP_043086431.1) or (WP_043080697.1 and WP_071883419.1) or (WP_043080697.1 and nrdG [WP_043080698_1] and WP_043081316.1 and WP_043086431.1) or (WP_043080697.1 and nrdG [WP_043080698_1] and WP_043081316.1 and WP_071883419.1)